Exchange with the medium in the metabolic network bigg_iJN1463 of Pseudomonas putida (strain ATCC 47054 / DSM 6125 / CFBP 8728 / NCIMB 11950 / KT2440) (part 1 of 2)

- H+ exchange (EX_h_e): H(+) [extracellular region] <=> H(+) [model boundary]
- EX ga LPAREN e RPAREN (EX_ga_e): 3,4,5-trihydroxybenzoate [extracellular region] => 3,4,5-trihydroxybenzoate [model boundary]
- D-Gluconate exchange (EX_glcn_e): D-gluconate [extracellular region] => D-gluconate [model boundary]
- L-Glutamine exchange (EX_gln__L_e): L-glutamine [extracellular region] => L-glutamine [model boundary]
- D-Glyceraldehyde exchange (EX_glyald_e): D-glyceraldehyde [extracellular region] => D-glyceraldehyde [model boundary]
- Glycine betaine exchange (EX_glyb_e): glycine betaine [extracellular region] => glycine betaine [model boundary]
- Glycerol exchange (EX_glyc_e): glycerol [extracellular region] => glycerol [model boundary]
- Exchange reaction for glycylglycine (EX_glygly_e): glycylglycine [extracellular region] => glycylglycine [model boundary]
- Glycine exchange (EX_gly_e): glycine [extracellular region] => glycine [model boundary]
- EX hco3 LPAREN e RPAREN (EX_hco3_e): hydrogencarbonate [extracellular region] <=> hydrogencarbonate [model boundary]
- Hydrogen sulfide exchange (EX_h2s_e): hydrogen sulfide [extracellular region] => hydrogen sulfide [model boundary]
- L-homocysteine exchange (EX_hcys__L_e): L-homocysteine [extracellular region] => L-homocysteine [model boundary]
- Hg2+ exchange (EX_hg2_e): Hg(2+) [extracellular region] => Hg(2+) [model boundary]
- Exchange of Homogentisate (EX_hgentis_e): homogentisate [extracellular region] => homogentisate [model boundary]
- L-Histidine exchange (EX_his__L_e): L-histidine [extracellular region] => L-histidine [model boundary]
- L-Homoserine exchange (EX_hom__L_e): L-homoserine [extracellular region] => L-homoserine [model boundary]
- Hexanoate (n-C6:0) exchange (EX_hxa_e): hexanoate [extracellular region] => hexanoate [model boundary]
- Isocitrate exchange (EX_icit_e): isocitrate(3-) [extracellular region] => isocitrate(3-) [model boundary]
- L-Isoleucine exchange (EX_ile__L_e): L-isoleucine [extracellular region] => L-isoleucine [model boundary]
- EX ind3ac LPAREN e RPAREN (EX_ind3ac_e): (indol-3-yl)acetate [extracellular region] => (indol-3-yl)acetate [model boundary]
- Isethionic acid exchange (EX_isetac_e): 2-hydroxyethane-1-sulfonate [extracellular region] => 2-hydroxyethane-1-sulfonate [model boundary]
- K+ exchange (EX_k_e): K(+) [extracellular region] <=> K(+) [model boundary]
- L-Lactate exchange (EX_lac__L_e): (S)-lactate [extracellular region] => (S)-lactate [model boundary]
- L-alanine-L-glutamate exchange (EX_LalaLglu_e): L-alanyl-L-glutamate [extracellular region] => L-alanyl-L-glutamate [model boundary]
- Linoleic acid (all cis C18:2) exchange (EX_lnlc_e): (9Z,12Z)-octadecadienoate [extracellular region] => (9Z,12Z)-octadecadienoate [model boundary]
- D-Malate exchange (EX_mal__D_e): (R)-malate [extracellular region] => (R)-malate [model boundary]
- Methanol exchange (EX_meoh_e): methanol [extracellular region] => methanol [model boundary]
- D-Methionine exchange (EX_met__D_e): D-methionine [extracellular region] => D-methionine [model boundary]
- L-Methionine exchange (EX_met__L_e): L-methionine [extracellular region] => L-methionine [model boundary]
- Mg exchange (EX_mg2_e): Mg(2+) [extracellular region] <=> Mg(2+) [model boundary]
- Mn2+ exchange (EX_mn2_e): Mn(2+) [extracellular region] <=> Mn(2+) [model boundary]
- Molybdate exchange (EX_mobd_e): molybdate [extracellular region] <=> molybdate [model boundary]
- Methanesulfonate exchange (EX_mso3_e): methanesulfonate [extracellular region] => methanesulfonate [model boundary]
- EX m xyl LPAREN e RPAREN (EX_m_xyl_e): m-xylene [extracellular region] => m-xylene [model boundary]
- Sodium exchange (EX_na1_e): Na(+) [extracellular region] <=> Na(+) [model boundary]. EC 7.2.4.5
- Nicotinate exchange (EX_nac_e): nicotinate [extracellular region] => nicotinate [model boundary]
- Nitrite exchange (EX_no2_e): nitrite [extracellular region] => nitrite [model boundary]
- Ammonia exchange (EX_nh4_e): NH4(+) [extracellular region] <=> NH4(+) [model boundary]
- Ni2+ exchange (EX_ni2_e): Ni(2+) [extracellular region] <=> Ni(2+) [model boundary]
- Nitrate exchange (EX_no3_e): nitrate [extracellular region] => nitrate [model boundary]
- O2 exchange (EX_o2_e): O2 [extracellular region] <=> O2 [model boundary]
- Oxaloacetate exchange (EX_oaa_e): oxaloacetate [extracellular region] => oxaloacetate [model boundary]. EC 5.3.2.2
- Ornithine exchange (EX_orn_e): L-ornithine [extracellular region] => L-ornithine [model boundary]
- Orotate exchange (EX_orot_e): orotate [extracellular region] => orotate [model boundary]
- Oxalate exchange (EX_oxa_e): oxalate [extracellular region] => oxalate [model boundary]
- Phenylacetaldehyde exchange (EX_pacald_e): 2-phenylacetaldehyde [extracellular region] => 2-phenylacetaldehyde [model boundary]
- Phenethylamine exchange (EX_peamn_e): 2-phenylethylamine [extracellular region] => 2-phenylethylamine [model boundary]
- EX pentso3 LPAREN e RPAREN (EX_pentso3_e): 1-pentanesulfonate [extracellular region] => 1-pentanesulfonate [model boundary]
- Protoheme exchange (EX_pheme_e): heme b [extracellular region] => heme b [model boundary]
- L-Phenylalanine exchange (EX_phe__L_e): L-phenylalanine [extracellular region] => L-phenylalanine [model boundary]
- (R)-Pantothenate exchange (EX_pnto__R_e): (R)-pantothenate [extracellular region] => (R)-pantothenate [model boundary]
- Propionate exchange (EX_ppa_e): propanoate [extracellular region] => propanoate [model boundary]
- Diphosphate exchange (EX_ppi_e): diphosphate [extracellular region] => diphosphate [model boundary]
- D-Proline exchange (EX_pro__D_e): D-proline [extracellular region] => D-proline [model boundary]
- Pentanoate exchange (EX_pta_e): pentanoate [extracellular region] => pentanoate [model boundary]
- Putrescine exchange (EX_ptrc_e): putrescine [extracellular region] => putrescine [model boundary]
- Pyridoxamine exchange (EX_pydam_e): pyridoxamine [extracellular region] => pyridoxamine [model boundary]
- Pyruvate exchange (EX_pyr_e): pyruvate [extracellular region] => pyruvate [model boundary]
- EX p xyl LPAREN e RPAREN (EX_p_xyl_e): p-xylene [extracellular region] => p-xylene [model boundary]
- D-Ribose exchange (EX_rib__D_e): D-ribose [extracellular region] => D-ribose [model boundary]
- Selenate exchange (EX_sel_e): selenate [extracellular region] <=> selenate [model boundary]
- L-Serine exchange (EX_ser__L_e): L-serine [extracellular region] => L-serine [model boundary]
- Shikimate exchange (EX_skm_e): shikimate [extracellular region] => shikimate [model boundary]
- Sulfur dioxide exchange (EX_so2_e): sulfur dioxide [extracellular region] => sulfur dioxide [model boundary]
- Sulfite exchange (EX_so3_e): sulfite [extracellular region] => sulfite [model boundary]
- Sulfate exchange (EX_so4_e): sulfate [extracellular region] <=> sulfate [model boundary]
- Spermidine exchange (EX_spmd_e): spermidine [extracellular region] => spermidine [model boundary]
- Succinate exchange (EX_succ_e): succinate [extracellular region] => succinate [model boundary]
- Sulfoacetate exchange (EX_sulfac_e): sulfoacetate [extracellular region] => sulfoacetate [model boundary]
- EX T4hcinnm LPAREN e RPAREN (EX_T4hcinnm_e): (E)-4-coumarate [extracellular region] => (E)-4-coumarate [model boundary]
- Taurine exchange (EX_taur_e): taurine [extracellular region] => taurine [model boundary]
- Thiocyanate exchange (EX_tcynt_e): thiocyanate [extracellular region] => thiocyanate [model boundary]
- L-Threonine exchange (EX_thr__L_e): L-threonine [extracellular region] => L-threonine [model boundary]
- EX tol LPAREN e RPAREN (EX_tol_e): toluene [extracellular region] => toluene [model boundary]
- Thiosulfate exchange (EX_tsul_e): thiosulfate [extracellular region] => thiosulfate [model boundary]
- Tetracycline exchange (EX_ttrcyc_e): tetracycline [extracellular region] => tetracycline [model boundary]
- Tungstate exchange (EX_tungs_e): tungstate [extracellular region] <=> tungstate [model boundary]
- Vaccenic acid exchange (EX_vacc_e): vaccenic acid [extracellular region] => vaccenic acid [model boundary]
- L-Valine exchange (EX_val__L_e): L-valine [extracellular region] => L-valine [model boundary]
- EX vanln LPAREN e RPAREN (EX_vanln_e): vanillin [extracellular region] => vanillin [model boundary]
- EX vanlt LPAREN e RPAREN (EX_vanlt_e): vanillate [extracellular region] => vanillate [model boundary]
- Xanthine exchange (EX_xan_e): xanthine [extracellular region] => xanthine [model boundary]
- Zinc exchange (EX_zn2_e): Zn(2+) [extracellular region] <=> Zn(2+) [model boundary]
- (R)-3-Hydroxybutanoate transport via H+ symport (EX_bhb_e): (R)-3-hydroxybutanoate [extracellular region] => (R)-3-hydroxybutanoate [model boundary]
- (BIOMASS_EXT): biomass [cytoplasm] => biomass [model boundary]
- 2-Dehydro-3-deoxy-D-gluconate exchange (EX_2ddglcn_e): 2-dehydro-3-deoxy-D-gluconate [extracellular region] => 2-dehydro-3-deoxy-D-gluconate [model boundary]
- Sink needed to allow 5'-deoxyribose to leave system (DM_5drib_c): 5'-deoxyribose [cytoplasm] => 5'-deoxyribose [model boundary]
- Sink needed to allow S-Adenosyl-4-methylthio-2-oxobutanoate to leave system (DM_amob_c): S-Adenosyl-4-methylthio-2-oxobutanoate [cytoplasm] => S-Adenosyl-4-methylthio-2-oxobutanoate [model boundary]
- Exchange of 5-oxoprolinate (EX_5oxpro_e): 5-oxo-L-proline [extracellular region] => 5-oxo-L-proline [model boundary]
- EX actn R LPAREN e RPAREN (EX_actn__R_e): (R)-acetoin [extracellular region] => (R)-acetoin [model boundary]
- Silver exchange (EX_ag_e): Ag(+) [extracellular region] => Ag(+) [model boundary]
- Cellulose (n=4 repeating units) exchange (EX_cell4_e): Cellulose (n=4 repeating units) [extracellular region] => Cellulose (n=4 repeating units) [model boundary]
- Chorismate exchange (EX_chor_e): chorismate [extracellular region] => chorismate [model boundary]
- Ferrichrome minus Fe(III) exchange (EX_fecrm_un_e): deferrichrome [extracellular region] => deferrichrome [model boundary]
- Fe-enterobactin exchange (EX_feenter_e): Fe-enterobactin [extracellular region] => Fe-enterobactin [model boundary]
- Ferroxamine minus Fe(3) exchange (EX_feoxam_un_e): desferrioxamine B [extracellular region] => desferrioxamine B [model boundary]
- Exchange reaction for glycylphenylalaine (EX_glyphe_e): glycyl-DL-phenylalanine [extracellular region] => glycyl-DL-phenylalanine [model boundary]
- Exchange reaction for leucylleucine (EX_leuleu_e): Leucyl-leucine [extracellular region] => Leucyl-leucine [model boundary]
- D-Galacturonate exchange (EX_galur_e): aldehydo-D-galacturonate [extracellular region] => aldehydo-D-galacturonate [model boundary]
- L-Glutamate exchange (EX_glu__L_e): L-glutamate [extracellular region] => L-glutamate [model boundary]
- (R)-Glycerate exchange (EX_glyc__R_e): (R)-glycerate [extracellular region] => (R)-glycerate [model boundary]
- Glycolate exchange (EX_glyclt_e): glycolate [extracellular region] => glycolate [model boundary]
- Indole exchange (EX_indole_e): indole [extracellular region] => indole [model boundary]
- D-Mannose exchange (EX_man_e): D-mannose [extracellular region] => D-mannose [model boundary]
- S-Methyl-L-methionine exchange (EX_mmet_e): S-Methyl-L-methionine [extracellular region] => S-Methyl-L-methionine [model boundary]
- Phenylacetic acid exchange (EX_pac_e): 2-phenylacetate [extracellular region] => 2-phenylacetate [model boundary]
- Phosphate exchange (EX_pi_e): phosphate [extracellular region] <=> phosphate [model boundary]
- L-Prolinylglycine exchange (EX_progly_e): L-prolinylglycine [extracellular region] => L-prolinylglycine [model boundary]
- L-Proline exchange (EX_pro__L_e): L-proline [extracellular region] => L-proline [model boundary]
- Quinate exchange (EX_quin_e): L-quinate [extracellular region] => L-quinate [model boundary]
- Urea exchange (EX_urea_e): urea [extracellular region] => urea [model boundary]
- Ferrichrome exchange (EX_fecrm_e): Ferrichrome [extracellular region] => Ferrichrome [model boundary]
- Enterochelin exchange (EX_enter_e): enterobactin [extracellular region] => enterobactin [model boundary]
- Butanesulfonate exchange (EX_butso3_e): butane-1-sulfonate [extracellular region] => butane-1-sulfonate [model boundary]
- EX catechol LPAREN e RPAREN (EX_catechol_e): catechol [extracellular region] => catechol [model boundary]
- EX co LPAREN e RPAREN (EX_co_e): CO [extracellular region] => CO [model boundary]
- Fumarate exchange (EX_fum_e): fumarate [extracellular region] => fumarate [model boundary]
- N Acetylmethionine sulfoximine exchange (EX_acmtsoxin_e): N Acetylmethionine sulfoximine [extracellular region] <=> N Acetylmethionine sulfoximine [model boundary]
- N Acetylphosphinothricin exchange (EX_acpptrn_e): N Acetylphosphinothricin [extracellular region] <=> N Acetylphosphinothricin [model boundary]
- L alaninylhistidine exchange (EX_alahis_e): L alaninylhistidine [extracellular region] => L alaninylhistidine [model boundary]
- L alaninylleucine exchange (EX_alaleu_e): L alaninylleucine [extracellular region] => L alaninylleucine [model boundary]
- L alaninylthreonine exchange (EX_alathr_e): L alaninylthreonine [extracellular region] => L alaninylthreonine [model boundary]
- L alaninyltryptophan exchange (EX_alatrp_e): L alaninyltryptophan [extracellular region] => L alaninyltryptophan [model boundary]
- Beta 1 4 glycosidic 4 beta D mannuronic 1 L guluronic acid exchange (EX_prealg_MG_41_e): Beta 1 4 glycosidic 4 beta D mannuronic 1L guluronic acid [extracellular region] => Beta 1 4 glycosidic 4 beta D mannuronic 1L guluronic acid [model boundary]
- Alginate 1 units of acetylated D mannuronate and 4 units of L guluronate exchange (EX_algac_MG_14_e): Alginate 1 units of acetylated D mannuronate and 4 units ofL guluronate [extracellular region] => Alginate 1 units of acetylated D mannuronate and 4 units ofL guluronate [model boundary]
- D Mannuronate exchange (EX_manur_e): D Mannuronate [extracellular region] => D Mannuronate [model boundary]
- Dimmer of D mannuronate exchange (EX_dmanur_e): Dimmer of D mannuronate [extracellular region] => Dimmer of D mannuronate [model boundary]
- Trimmer of D mannuronate exchange (EX_tmanur_e): Trimmer of D mannuronate [extracellular region] => Trimmer of D mannuronate [model boundary]
- Beta 1 4 glycosidic 3 beta D mannuronic 2 L guluronic acid exchange (EX_prealg_MG_32_e): Beta 1 4 glycosidic 3 beta D mannuronic 2L guluronic acid [extracellular region] => Beta 1 4 glycosidic 3 beta D mannuronic 2L guluronic acid [model boundary]
- Beta 1 4 glycosidic 2 beta D mannuronic 3 L guluronic acid exchange (EX_prealg_MG_23_e): Beta 1 4 glycosidic 2 beta D mannuronic 3L guluronic acid [extracellular region] => Beta 1 4 glycosidic 2 beta D mannuronic 3L guluronic acid [model boundary]
- Beta 1 4 glycosidic 1 beta D mannuronic 4 L guluronic acid exchange (EX_prealg_MG_14_e): Beta 1 4 glycosidic 1 beta D mannuronic 4L guluronic acid [extracellular region] => Beta 1 4 glycosidic 1 beta D mannuronic 4L guluronic acid [model boundary]
- Prealginate KT2440 beta 1 4 linked copolymers of b L guluronic acid 5 units exchange (EX_prealginate_G_e): Prealginate KT2440 beta 1 4 linked copolymers of bL guluronic acid 5 units [extracellular region] => Prealginate KT2440 beta 1 4 linked copolymers of bL guluronic acid 5 units [model boundary]
- Alginate 5 units of D mannuronate completelly acetylated exchange (EX_algac__M_e): Alginate 5 units of D mannuronate completelly acetylated [extracellular region] => Alginate 5 units of D mannuronate completelly acetylated [model boundary]
- Alginate 4 units of acetylated D mannuronate and one unit of L guluronate exchange (EX_algac_MG_41_e): Alginate 4 units of acetylated D mannuronate and one unit ofL guluronate [extracellular region] => Alginate 4 units of acetylated D mannuronate and one unit ofL guluronate [model boundary]
- Alginate 3 units of acetylated D mannuronate and 2 units of L guluronate exchange (EX_algac_MG_32_e): Alginate 3 units of acetylated D mannuronate and 2 units ofL guluronate [extracellular region] => Alginate 3 units of acetylated D mannuronate and 2 units ofL guluronate [model boundary]
- Alginate 2 units of acetylated D mannuronate and 3 units of L guluronate exchange (EX_algac_MG_23_e): Alginate 2 units of acetylated D mannuronate and 3 units ofL guluronate [extracellular region] => Alginate 2 units of acetylated D mannuronate and 3 units ofL guluronate [model boundary]
- Ampicillin exchange (EX_apc_e): ampicillin [extracellular region] => ampicillin [model boundary]
- Exchange of D-Arginine (EX_arg__D_e): D-arginine [extracellular region] => D-arginine [model boundary]
- Beta alanyl L alanine exchange (EX_balaala_e): Beta alanylL alanine [extracellular region] => Beta alanylL alanine [model boundary]
- Beta alanyl beta alanine exchange (EX_balabala_e): Beta alanyl beta alanine [extracellular region] => Beta alanyl beta alanine [model boundary]
- Beta alanyl L glycine exchange (EX_balagly_e): Beta alanylL glycine [extracellular region] => Beta alanylL glycine [model boundary]
- Beta alanyl L leucine exchange (EX_balaleu_e): Beta alanylL leucine [extracellular region] => Beta alanylL leucine [model boundary]
- Exchange of Biliverdin (EX_biliverd_e): biliverdin IXalpha [extracellular region] => biliverdin IXalpha [model boundary]
- Beta Alaninamide exchange (EX_balamd_e): beta-alaninamide [extracellular region] => beta-alaninamide [model boundary]
- Chromite exchange (EX_cro2_e): Chromite [extracellular region] => Chromite [model boundary]
- Exchange of Creatinine (EX_crtn_e): creatinine [extracellular region] => creatinine [model boundary]
- 2 Decanone exchange (EX_d2one_e): 2 Decanone [extracellular region] <=> 2 Decanone [model boundary]
- 3 Decanone exchange (EX_d3one_e): 3 Decanone [extracellular region] <=> 3 Decanone [model boundary]
- 4 Decanone exchange (EX_d4one_e): 4 Decanone [extracellular region] <=> 4 Decanone [model boundary]
- D Asparagine exchange (EX_asn__D_e): D Asparagine [extracellular region] => D Asparagine [model boundary]
- 1 4 Diguanidinobutane exchange (EX_dgudbutn_e): 1 4 Diguanidinobutane [extracellular region] => 1 4 Diguanidinobutane [model boundary]
- D Leucine exchange (EX_leu__D_e): D Leucine [extracellular region] => D Leucine [model boundary]
- D Lysine exchange (EX_lys__D_e): D-Lysine [extracellular region] => D-Lysine [model boundary]
- Dimethyl sulfone exchange (EX_dmso2_e): Dimethyl sulfone [extracellular region] => Dimethyl sulfone [model boundary]
- C100aPHA demand (DM_C100aPHA_c): C100 Medium chain length aliphatic Polyhydroxyalkanote [cytoplasm] => C100 Medium chain length aliphatic Polyhydroxyalkanote [model boundary]
- C100pPHA demand (DM_C100pPHA_c): C100 Medium chain length phenyl Polyhydroxyalkanoate [cytoplasm] => C100 Medium chain length phenyl Polyhydroxyalkanoate [model boundary]
- C101PHA demand (DM_C101PAH_c): C101 Medium chain length aliphatic Polyhydroxyalkanote [cytoplasm] => C101 Medium chain length aliphatic Polyhydroxyalkanote [model boundary]
- C120aPHA demand (DM_C120aPHA_c): C120 Medium chain length Polyhydroxyalkanoate [cytoplasm] => C120 Medium chain length Polyhydroxyalkanoate [model boundary]
- C121aPHA demand (DM_C121aPHA_c): C121 Medium chain length Polylydroxyalkanoate [cytoplasm] => C121 Medium chain length Polylydroxyalkanoate [model boundary]
- C121d6PHA demand (DM_C121d6PHA_c): C121d5 Medium chain length Polyhydroxyalkanoate [cytoplasm] => C121d5 Medium chain length Polyhydroxyalkanoate [model boundary]
- C140aPHA demand (DM_C140aPHA_c): C140 Medium chain length Polylydroxyalkanoate [cytoplasm] => C140 Medium chain length Polylydroxyalkanoate [model boundary]
- C121d6PHA demand (DM_C141aPHA_c): C141 Medium chain length Polyhydroxyalkanoate [cytoplasm] => C141 Medium chain length Polyhydroxyalkanoate [model boundary]
- C141d5PHA demand (DM_C141d5PHA_c): C141 Medium chain length Polyhydroxyalkanoate cis 5 [cytoplasm] => C141 Medium chain length Polyhydroxyalkanoate cis 5 [model boundary]
- C142PHA demand (DM_C142PHA_c): C142 Medium chain length Polyhydroxyalkanoate [cytoplasm] => C142 Medium chain length Polyhydroxyalkanoate [model boundary]
- C40aPHA demand (DM_C40aPHA_c): C40 Medium chain length aliphatic Polyhydroxyalcanoate [cytoplasm] => C40 Medium chain length aliphatic Polyhydroxyalcanoate [model boundary]
- C40atPHA demand (DM_C40atPHA_c): C40 Medium chain length acetylthio Polyhydroxyalkanoate [cytoplasm] => C40 Medium chain length acetylthio Polyhydroxyalkanoate [model boundary]
- C40pPHA demand (DM_C40pPHA_c): C40 Medium chain length phenyl Polyhydroxyalkanoate [cytoplasm] => C40 Medium chain length phenyl Polyhydroxyalkanoate [model boundary]
- C50aPHA demand (DM_C50aPHA_c): C50 Medium chain length aliphatic Polyhydroxyalkanoate [cytoplasm] => C50 Medium chain length aliphatic Polyhydroxyalkanoate [model boundary]
- C50pPHA demand (DM_C50pPHA_c): C50 Medium chaing length phenyl Polyhydroxyalkanoate [cytoplasm] => C50 Medium chaing length phenyl Polyhydroxyalkanoate [model boundary]
- C60aPHA demand (DM_C60aPHA_c): C60 Medium chain length aliphatic Polyhydroxyalkanoate [cytoplasm] => C60 Medium chain length aliphatic Polyhydroxyalkanoate [model boundary]
- C60atPHA demand (DM_C60atPHA_c): C60 Medium chain length acetylthio Polyhydroxyalkanoate [cytoplasm] => C60 Medium chain length acetylthio Polyhydroxyalkanoate [model boundary]
- C60pPHA demand (DM_C60pPHA_c): C60 Medium chaing length phenyl Polyhydroxyalkanoate [cytoplasm] => C60 Medium chaing length phenyl Polyhydroxyalkanoate [model boundary]
- C70aPHA demand (DM_C70aPHA_c): C70 Medium chain length aliphatic Polyhydroxyalkanoate [cytoplasm] => C70 Medium chain length aliphatic Polyhydroxyalkanoate [model boundary]
- C70pPHA demand (DM_C70pPHA_c): C70 Medium chain length phenyl Polyhydroxyalkanoate [cytoplasm] => C70 Medium chain length phenyl Polyhydroxyalkanoate [model boundary]
- C80aPHA demand (DM_C80aPHA_c): C80 Medium chain length aliphatic Polyhydroxyalkanoate [cytoplasm] => C80 Medium chain length aliphatic Polyhydroxyalkanoate [model boundary]
- C80pPHA demand (DM_C80pPHA_c): C80 Medium chain length phenyl Polyhydroxyalkanoate [cytoplasm] => C80 Medium chain length phenyl Polyhydroxyalkanoate [model boundary]
- C90aPHA demand (DM_C90aPHA_c): C90 Medium chain length aliphatic Polyhydroxyalkanoate [cytoplasm] => C90 Medium chain length aliphatic Polyhydroxyalkanoate [model boundary]
- C90pPHA demand (DM_C90pPHA_c): C90 Medium chain length phenyl Polyhydroxyalkanoate [cytoplasm] => C90 Medium chain length phenyl Polyhydroxyalkanoate [model boundary]
- DM acmum6p (DM_acmum6p_c): N-acetyl-beta-D-muramate 6-phosphate [cytoplasm] => N-acetyl-beta-D-muramate 6-phosphate [model boundary]
- DM doxopa (DM_doxopa_c): 1,2-Dioxopropanoic acid [cytoplasm] => 1,2-Dioxopropanoic acid [model boundary]
- DM ppi50 (DM_ppi50_c): Polyphosphate 50 [cytoplasm] => Polyphosphate 50 [model boundary]
- Tripeptide demand (DM_tripeptide_c): Tripeptide derivated from pqq biosynthesis [cytoplasm] => Tripeptide derivated from pqq biosynthesis [model boundary]
- Exchange of Ornithine (EX_orn__D_e): D-ornithine [extracellular region] => D-ornithine [model boundary]
- D Phenylalanine exchange (EX_phe__D_e): D-phenylalanine [extracellular region] => D-phenylalanine [model boundary]
- D Tyrosine exchange (EX_tyr__D_e): D Tyrosine [extracellular region] => D Tyrosine [model boundary]
- D Valine exchange (EX_val__D_e): D Valine [extracellular region] => D Valine [model boundary]
- Exchange of Trimethylenediaminium (EX_13dampp_e): propane-1,3-diamine [extracellular region] => propane-1,3-diamine [model boundary]
- 1 Acyl sn glycerol hexadecanoate exchange (EX_1ag160_e): 1 Acyl sn glycerol hexadecanoate [extracellular region] => 1 Acyl sn glycerol hexadecanoate [model boundary]
- 1 Acyl sn glycerol octadecanoate exchange (EX_1ag180_e): 1 Acyl sn glycerol octadecanoate [extracellular region] => 1 Acyl sn glycerol octadecanoate [model boundary]
- 1 Acyl sn glycerol nC181d9 exchange (EX_1ag181d9_e): 1 Acyl sn glycerol nC181d9 [extracellular region] => 1 Acyl sn glycerol nC181d9 [model boundary]
